16S rRNA modification in Superficieibacter HKU1

Genome GCF_029319185.1 (Gammaproteobacteria); 12 of 16 orthologous groups present.

- RsmA, 16S rRNA A1518 and A1519 N6-dimethyltransferase RsmA/KsgA/DIM1 (COG0030; EC 2.1.1.182): P0H77_RS04385 (WP_276163734.1, 273 aa)
  adenosine(1518)/adenosine(1519) in 16S rRNA + 4 S-adenosyl-L-methionine = N(6)-dimethyladenosine(1518)/N(6)-dimethyladenosine(1519) in 16S rRNA + 4 S-adenosyl-L-homocysteine + 4 H(+)
- RsmB, 16S rRNA C967 or C1407 C5-methylase, RsmB/RsmF family (COG0144; EC 2.1.1.176): P0H77_RS02560 (WP_276163450.1, 429 aa), P0H77_RS12790 (WP_276157273.1, 478 aa)
  cytidine(967) in 16S rRNA + S-adenosyl-L-methionine = 5-methylcytidine(967) in 16S rRNA + S-adenosyl-L-homocysteine + H(+)
- RsmC, 16S rRNA G1207 or 23S rRNA G1835 methylase RsmC/RlmG (COG2813; EC 2.1.1.172;EC 2.1.1.174): P0H77_RS03655 (WP_276163633.1, 343 aa), P0H77_RS19515 (WP_276158865.1, 378 aa)
  guanosine(1207) in 16S rRNA + S-adenosyl-L-methionine = N(2)-methylguanosine(1207) in 16S rRNA + S-adenosyl-L-homocysteine + H(+); guanosine(1835) in 23S rRNA + S-adenosyl-L-methionine = N(2)-methylguanosine(1835) in 23S rRNA + S-adenosyl-L-homocysteine + H(+)
- RsmD, 16S rRNA G966 N2-methylase RsmD (COG0742; EC 2.1.1.171): P0H77_RS01640 (WP_276161671.1, 198 aa)
  guanosine(966) in 16S rRNA + S-adenosyl-L-methionine = N(2)-methylguanosine(966) in 16S rRNA + S-adenosyl-L-homocysteine + H(+)
- RsmE, 16S rRNA U1498 N3-methylase RsmE (COG1385; EC 2.1.1.193): P0H77_RS18000 (WP_276158647.1, 243 aa)
  uridine(1498) in 16S rRNA + S-adenosyl-L-methionine = N(3)-methyluridine(1498) in 16S rRNA + S-adenosyl-L-homocysteine + H(+)
- RsmG, 16S rRNA G527 N7-methylase RsmG (COG0357; EC 2.1.1.170): P0H77_RS23005 (WP_276160387.1, 207 aa)
  guanosine(527) in 16S rRNA + S-adenosyl-L-methionine = N(7)-methylguanosine(527) in 16S rRNA + S-adenosyl-L-homocysteine
- RmsH, 16S rRNA C1402 N4-methylase RsmH (COG0275; EC 2.1.1.199): P0H77_RS04550 (WP_276163765.1, 313 aa)
  cytidine(1402) in 16S rRNA + S-adenosyl-L-methionine = N(4)-methylcytidine(1402) in 16S rRNA + S-adenosyl-L-homocysteine + H(+)
- RsmI, 16S rRNA C1402 (ribose-2'-O) methylase RsmI (COG0313; EC 2.1.1.198): P0H77_RS19905 (WP_276158931.1, 287 aa)
  cytidine(1402) in 16S rRNA + S-adenosyl-L-methionine = 2'-O-methylcytidine(1402) in 16S rRNA + S-adenosyl-L-homocysteine + H(+)
- RimM, 16S rRNA maturation factor RimM (COG0806): P0H77_RS16215 (WP_176916918.1, 182 aa)
- RsuA, 16S rRNA U516 or 23S rRNA U2605 pseudouridylate synthase RsuA (COG1187; EC 5.4.99.19): P0H77_RS09650 (WP_276164690.1, 205 aa), P0H77_RS10060 (WP_276164757.1, 291 aa), P0H77_RS14535 (WP_276157562.1, 233 aa), P0H77_RS21340 (WP_276159162.1, 291 aa)
  uridine(516) in 16S rRNA = pseudouridine(516) in 16S rRNA
- YbeY, 16S rRNA maturation RNase YbeY (COG0319): P0H77_RS07400 (WP_276164257.1, 155 aa)
- RlmE, 16S rRNA U1369 methylase RlmE/FtsJ (COG0293): P0H77_RS20135 (WP_176918049.1, 208 aa)
Not found in this genome: IMP4 (COG2136), Nop10 (COG2260), Tsr3 (COG2042), GAR1 (COG3277)
